A KEGG organism pathway
Organism: Microcebus murinus (gray mouse lemur) (Eukaryotes > Animals > Mammals > Primates)
The steps and any description are KEGG's general ones. This genome's genes are matched to them by orthology.

Interactions and regulation (reference wiring, genes placed by orthology)
  INS activates INSR.
  INSR activates IRS1 group (IRS1, IRS2, IRS4, 105868385 [IRS3]).
  IRS1 group activates PIK3CA group (PIK3CA, PIK3CB, PIK3CD, PIK3R2, PIK3R3, PIK3R1).
  PIK3CA group activates Phosphatidylinositol-3,4,5-trisphosphate.
  Phosphatidylinositol-3,4,5-trisphosphate activates AKT1/AKT3/AKT2.
  AKT1/AKT3/AKT2 activates ADCY1 group (ADCY1, ADCY2, ADCY3, ADCY4, ADCY5, ADCY6, ADCY7, ADCY8, ADCY9).
  AKT1/AKT3/AKT2 inhibits FOXO1/FOXO3 by phosphorylation.
  AKT1/AKT3/AKT2 activates MTOR/RPTOR/AKT1S1 by phosphorylation.
  AKT1/AKT3/AKT2 indirectly activates PRKAA1 group (PRKAA1, PRKAA2, PRKAB1, PRKAB2, PRKAG3, PRKAG1, PRKAG2).
  ADCY1 group activates 3',5'-Cyclic AMP.
  3',5'-Cyclic AMP activates PRKACB/PRKACA.
  PRKACB/PRKACA inhibits FOXO1/FOXO3 by phosphorylation.
  FOXO1/FOXO3 induces expression of SOD2, CAT and ATG5.
  PRKAA1 group inhibits MTOR/RPTOR/AKT1S1.
  MTOR/RPTOR/AKT1S1 activates RPS6KB2/RPS6KB1 by phosphorylation.
  IGF1 activates IGF1R.
  IGF1R activates HRAS/KRAS/NRAS.
  HRAS/KRAS/NRAS activates PIK3CA group.
  INS/IGF1 activates IGF1R.
  IGF1R activates IRS1 and PIK3CA group.
  IRS1 activates PIK3CA group.
  AKT1/AKT3/AKT2 inhibits FOXO3 by phosphorylation.
  AKT1/AKT3/AKT2 activates MTOR/RPTOR by phosphorylation.
  FOXO3 induces expression of SOD2/SOD1 and HSPA6 group (HSPA6, HSPA8, CRYAB, 105854849 [HSPA1_6_8], 105858167 [HSPA1_6_8], 105858168 [HSPA1_6_8]).
  MTOR/RPTOR activates RPS6KB2/RPS6KB1 by phosphorylation.
  MTOR/RPTOR inhibits EIF4EBP2/105858878 [EIF4EBP2].
  EIF4EBP2/105858878 [EIF4EBP2] induces expression of SOD2/SOD1 and HSPA6 group.
  SIRT1 activates FOXO1/FOXO3.
  PRKAA1 group inhibits MTOR/RPTOR.
  HDAC2/HDAC1 indirectly inhibits SIRT1.
  INSR activates IRS1 and PIK3CA/PIK3CB/PIK3CD.
  IRS1 activates PIK3CA/PIK3CB/PIK3CD.
  PIK3CA/PIK3CB/PIK3CD activates Phosphatidylinositol-3,4,5-trisphosphate.
  RPS6KB2/RPS6KB1 inhibits FOXA2.
  FOXA2 induces expression of SOD2 and CAT.
  FOXO3 induces expression of SOD2 and CAT.
  SIRT1 activates FOXO3.

Genes
  PIK3CA (105855821): phosphatidylinositol 4,5-bisphosphate 3-kinase catalytic subunit alpha isoform isoform X1 [K00922; EC 2.7.1.153]
  PIK3CB (105862660): phosphatidylinositol 4,5-bisphosphate 3-kinase catalytic subunit beta isoform isoform X1 [K00922; EC 2.7.1.153]
  PIK3CD (105886063): phosphatidylinositol 4,5-bisphosphate 3-kinase catalytic subunit delta isoform isoform X1 [K00922; EC 2.7.1.153]
  PIK3R2 (105855026): phosphatidylinositol 3-kinase regulatory subunit beta [K02649]
  PIK3R3 (105877483): phosphatidylinositol 3-kinase regulatory subunit gamma isoform X1 [K02649]
  PIK3R1 (105881219): phosphatidylinositol 3-kinase regulatory subunit alpha isoform X1 [K02649]
  HRAS (105874032): GTPase HRas [K02833]
  105854849: LOW QUALITY PROTEIN: heat shock cognate 71 kDa protein-like [K03283]
  105858167: heat shock 70 kDa protein 1 [K03283]
  105858168: heat shock 70 kDa protein 1-like [K03283]
  HSPA6 (105873559): heat shock 70 kDa protein 6 [K03283]
  HSPA8 (105885170): heat shock cognate 71 kDa protein [K03283]
  CLPB (105860370): caseinolytic peptidase B protein homolog isoform X1 [K03695]
  CAT (105866203): catalase [K03781; EC 1.11.1.6]
  PRKACB (105861780): cAMP-dependent protein kinase catalytic subunit beta isoform X2 [K04345; EC 2.7.11.11]
  PRKACA (105867963): cAMP-dependent protein kinase catalytic subunit alpha isoform X1 [K04345; EC 2.7.11.11]
  AKT1 (105861093): RAC-alpha serine/threonine-protein kinase isoform X1 [K04456; EC 2.7.11.1]
  AKT3 (105863738): RAC-gamma serine/threonine-protein kinase isoform X1 [K04456; EC 2.7.11.1]
  AKT2 (105876768): RAC-beta serine/threonine-protein kinase isoform X1 [K04456; EC 2.7.11.1]
  INS (105859822): insulin [K04526]
  INSR (105869687): insulin receptor [K04527; EC 2.7.10.1]
  SOD2 (105868607): superoxide dismutase, Fe-Mn family [K04564; EC 1.15.1.1]
  SOD1 (105880121): superoxide dismutase [Cu-Zn] [K04565; EC 1.15.1.1]
  RPS6KB2 (105867475): ribosomal protein S6 kinase beta-2 [K04688; EC 2.7.11.1]
  RPS6KB1 (105874527): ribosomal protein S6 kinase beta-1 isoform X1 [K04688; EC 2.7.11.1]
  IGF1R (105871266): insulin-like growth factor 1 receptor isoform X1 [K05087; EC 2.7.10.1]
  IGF1 (105875567): insulin-like growth factor I isoform X1 [K05459]
  HDAC2 (105864982): LOW QUALITY PROTEIN: histone deacetylase 2 [K06067; EC 3.5.1.98]
  HDAC1 (105871810): histone deacetylase 1 isoform X1 [K06067; EC 3.5.1.98]
  IRS2 (105864251): insulin receptor substrate 2 isoform X1 [K07187]
  PRKAA1 (105878394): 5'-AMP-activated protein kinase catalytic subunit alpha-1 isoform X2 [K07198; EC 2.7.11.31]
  PRKAA2 (105882576): 5'-AMP-activated protein kinase catalytic subunit alpha-2 [K07198; EC 2.7.11.31]
  PRKAB1 (105866904): 5'-AMP-activated protein kinase subunit beta-1 [K07199]
  PRKAB2 (105869807): 5'-AMP-activated protein kinase subunit beta-2 isoform X1 [K07199]
  PRKAG3 (105857701): 5'-AMP-activated protein kinase subunit gamma-3 isoform X1 [K07200]
  PRKAG1 (105869461): 5'-AMP-activated protein kinase subunit gamma-1 isoform X1 [K07200]
  PRKAG2 (105883193): 5'-AMP-activated protein kinase subunit gamma-2 isoform X1 [K07200]
  FOXO1 (105868033): forkhead box protein O1 [K07201]
  MTOR (105886039): serine/threonine-protein kinase mTOR isoform X1 [K07203; EC 2.7.11.1]
  RPTOR (105884979): LOW QUALITY PROTEIN: regulatory-associated protein of mTOR [K07204]
  KRAS (105857286): GTPase KRas isoform X1 [K07827]
  NRAS (105878710): GTPase NRas [K07828]
  FOXA2 (105857107): forkhead box protein A2, hepatocyte nuclear factor 3-beta [K08035]
  ADCY1 (105870668): LOW QUALITY PROTEIN: adenylate cyclase type 1 [K08041; EC 4.6.1.1]
  ADCY2 (105859934): adenylate cyclase type 2 [K08042; EC 4.6.1.1]
  ADCY3 (105884349): adenylate cyclase type 3 [K08043; EC 4.6.1.1]
  ADCY4 (105866617): adenylate cyclase type 4 isoform X1 [K08044; EC 4.6.1.1]
  ADCY5 (105879870): LOW QUALITY PROTEIN: adenylate cyclase type 5 [K08045; EC 4.6.1.1]
  ADCY6 (105867497): adenylate cyclase type 6 isoform X1 [K08046; EC 4.6.1.1]
  ADCY7 (105884745): adenylate cyclase type 7 isoform X1 [K08047; EC 4.6.1.1]
  ADCY8 (105882731): adenylate cyclase type 8 isoform X1 [K08048; EC 4.6.1.1]
  ADCY9 (105859653): adenylate cyclase type 9 isoform X2 [K08049; EC 4.6.1.1]
  ATG5 (105864958): autophagy protein 5 isoform X1 [K08339]
  FOXO3 (105864914): forkhead box protein O3 isoform X1 [K09408]
  CRYAB (105862942): alpha-crystallin B chain [K09542]
  SIRT1 (105870235): NAD-dependent protein deacetylase sirtuin-1 isoform X1 [K11411; EC 2.3.1.286]
  IRS1 (105862871): insulin receptor substrate 1 [K16172]
  AKT1S1 (105865626): proline-rich AKT1 substrate 1 isoform X1 [K16184]
  105868385: insulin receptor substrate 3 [K17445]
  IRS4 (105863379): insulin receptor substrate 4 [K17446]
  105858878: eukaryotic translation initiation factor 4E binding protein 2 [K18644]
  EIF4EBP2 (105870196): eukaryotic translation initiation factor 4E binding protein 2 [K18644]

Name of this pathway: Longevity regulating pathway - multiple species - Microcebus murinus (gray mouse lemur)
KEGG pathway mmur04213
Class: Organismal Systems > Aging
